Pathway: Phagosome - Stereum hirsutum
KEGG pathway shs04145
Organism: Stereum hirsutum (Eukaryotes > Fungi > Basidiomycetes > Agaricomycetes)
The steps and any description are KEGG's general ones. This genome's genes are matched to them by orthology.
Class: Cellular Processes > Transport and catabolism

Interactions and regulation (reference wiring, genes placed by orthology)
* STEHIDRAFT_151703 [RAB5B] binds STEHIDRAFT_97144 [PIK3C3].

Genes
* STEHIDRAFT_65119: hypothetical protein [K08492]
* STEHIDRAFT_95168: protein transport protein Sec22 [K08517]
* STEHIDRAFT_151703: GTP-binding protein RAB5 [K07888]
* STEHIDRAFT_97144: atypical/PIKK/PI3K protein kinase [K00914; EC 2.7.1.137]
* STEHIDRAFT_88707: ubiquitin binding protein [K12182]
* STEHIDRAFT_171443: V-type ATPase [K02145; EC 7.1.2.2]
* STEHIDRAFT_169054: vacuolar ATP synthase [K02147]
* STEHIDRAFT_117727: ATPase V1 complex subunit
